# Citrobacter braakii RHB13-SO-C07

Carbohydrate-active enzymes of this genome, by CAZy family (locus or protein name [GenBank protein]).
Taxonomy ID: 57706
Lineage: cellular organisms; Bacteria; Pseudomonadati; Pseudomonadota; Gammaproteobacteria; Enterobacterales; Enterobacteriaceae; Citrobacter; Citrobacter freundii complex
Glycoside Hydrolases (GH) in 52 proteins; GlycosylTransferases (GT) in 43 proteins; Carbohydrate Esterases (CE) in 5 proteins; Carbohydrate-Binding Modules (CBM) in 8 proteins

GH1 (4): NFJ78_06385 [WFW70181.1]; NFJ78_00210 [WFW69036.1]; NFJ78_04215 (BglA) [WFW69781.1]; NFJ78_05130 [WFW69954.1]
GH2 (2): NFJ78_17790 [WFW68068.1]; NFJ78_03060 (EbgA) [WFW69564.1]
GH3 (2): NFJ78_13765 (NagZ) [WFW67313.1]; NFJ78_08005 (BglX) [WFW70482.1]
GH4 (4): NFJ78_12830 [WFW67155.1]; NFJ78_00075 [WFW69009.1]; NFJ78_20225 [WFW68520.1]; NFJ78_20785 (MelA) [WFW68621.1]
GH13 (5): NFJ78_09035 (AmyA) [WFW70675.1]; NFJ78_00765 (MalS) [WFW69138.1]; NFJ78_20140 (TreC) [WFW68503.1]; NFJ78_03040 [WFW69560.1]; NFJ78_10775 [WFW70995.1]
GH18 (1): NFJ78_12995 [WFW67184.1]
GH23 (4): NFJ78_06035 (MltF) [WFW70113.1]; NFJ78_19290 (SltY) [WFW68349.1]; NFJ78_09725 (EmtA) [WFW70805.1]; NFJ78_03865 (MltC) [WFW69714.1]
GH23+CBM50+CBM50 (1): NFJ78_18205 (MltD) [WFW68145.1]
GH24 (3): NFJ78_01025 [WFW69188.1]; NFJ78_13430 [WFW67258.1]; NFJ78_10330 [WFW70912.1]
GH31 (1): NFJ78_00330 (YicI) [WFW69058.1]
GH36 (1): NFJ78_18630 [WFW68222.1]
GH37 (2): NFJ78_09770 [WFW70812.1]; NFJ78_01040 [WFW69191.1]
GH38 (2): NFJ78_21950 [WFW68827.1]; NFJ78_15820 (MngB) [WFW67696.1]
GH43 (1): NFJ78_18690 [WFW68232.1]
GH65 (1): NFJ78_10810 [WFW71002.1]
GH73 (1): NFJ78_13965 (FlgJ) [WFW67350.1]
GH77 (1): NFJ78_01515 (MalQ) [WFW69279.1]
GH78 (1): NFJ78_09360 [WFW70734.1]
GH102 (1): NFJ78_04605 (MltA) [WFW69852.1]
GH103 (1): NFJ78_05205 (MltB) [WFW69968.1]
GH105 (1): NFJ78_09385 [WFW70738.1]
GH130 (1): NFJ78_03045 [WFW69561.1]
GH186 (2): NFJ78_11080 [WFW71054.1]; NFJ78_14120 (MdoG) [WFW71257.1]
GHnc (3): NFJ78_00125 [WFW69019.1]; NFJ78_00770 [WFW69139.1]; NFJ78_13890 (YceG) [WFW67335.1]
GT2 (8): NFJ78_05530 [WFW70028.1]; NFJ78_04360 (PgaC) (fragment) [WFW69807.1]; NFJ78_08380 (WcaE) [WFW70556.1]; NFJ78_07395 (ArnC) [WFW70366.1]; NFJ78_00555 [WFW71323.1]; NFJ78_01220 [WFW69226.1]; NFJ78_08360 (WcaA) [WFW70552.1]; NFJ78_14115 (MdoH) [WFW67378.1]
GT4 (9): NFJ78_00510 [WFW69092.1]; NFJ78_04315 (TviE) [WFW69799.1]; NFJ78_08490 [WFW71194.1]; NFJ78_05535 [WFW70029.1]; NFJ78_08405 [WFW70561.1]; NFJ78_08430 (WcaL) [WFW70566.1]; NFJ78_05540 [WFW70030.1]; NFJ78_00490 [WFW69089.1]; NFJ78_08485 [WFW70577.1]
GT4+GT4+GT4 (1): NFJ78_08470 [WFW70574.1]
GT5 (1): NFJ78_01475 (GlgA) [WFW69272.1]
GT8 (2): NFJ78_00505 [WFW69091.1]; NFJ78_00500 (WaaO) [WFW71321.1]
GT9 (3): NFJ78_00525 (RfaF) [WFW69094.1]; NFJ78_00485 (RfaQ) [WFW69088.1]; NFJ78_00520 (RfaC) [WFW69093.1]
GT19 (1): NFJ78_18355 (LpxB) [WFW68169.1]
GT20 (1): NFJ78_09275 (OtsA) [WFW70718.1]
GT26 (1): NFJ78_22525 (RffM) [WFW68923.1]
GT28 (1): NFJ78_18790 (MurG) [WFW68252.1]
GT30 (1): NFJ78_00480 (WaaA) [WFW69087.1]
GT35 (2): NFJ78_01480 (GlgP) [WFW69273.1]; NFJ78_01510 (MalP) [WFW69278.1]
GT51 (4): NFJ78_06280 (PbpC) [WFW70160.1]; NFJ78_02465 (MtgA) [WFW69453.1]; NFJ78_01615 (MrcA) [WFW69299.1]; NFJ78_18515 (MrcB) [WFW68200.1]
GT56 (1): NFJ78_22535 [WFW68925.1]
GT83 (1): NFJ78_07380 (ArnT) [WFW70363.1]
GT84+GH189+GH94 (1): NFJ78_13620 [WFW67289.1]
GT119 (2): NFJ78_18795 (FtsW) [WFW68253.1]; NFJ78_16245 (MrdB) [WFW67771.1]
GT120 (1): NFJ78_22530 (WzyE) [WFW68924.1]
GT121 (1): NFJ78_00515 (RfaL) [WFW71322.1]
GTnc (1): NFJ78_08370 (WcaC) [WFW70554.1]
CE4+GH153 (1): NFJ78_04355 (PgaB) [WFW69806.1]
CE8 (1): NFJ78_15475 [WFW67636.1]
CE9 (2): NFJ78_06825 [WFW70260.1]; NFJ78_16085 (NagA) [WFW67746.1]
CE11 (1): NFJ78_18760 (LpxC) [WFW68246.1]
CBM34+GH13 (1): NFJ78_17490 (MalZ) [WFW68012.1]
CBM48+GH13 (2): NFJ78_01460 (GlgB) [WFW69269.1]; NFJ78_01465 (GlgX) [WFW69270.1]
CBM50 (4): NFJ78_05390 (LysM) [WFW70000.1]; NFJ78_13330 (MepM) [WFW67246.1]; NFJ78_04285 (ActS) [WFW69794.1]; NFJ78_04985 (NlpD) [WFW69925.1]